PHAs Metabolism in Exiguobacterium sibiricum 255 15
Subsystem of EMBL GEMs Exiguobacterium sibiricum 255 15, a genome-scale metabolic model of Exiguobacterium sibiricum 255 15. It holds 4 reactions and 1 gene.
The model file names no subsystems; reactions are grouped by the subsystem or pathway that their identifiers have in BiGG, VMH, KEGG or MetaCyc, so a group may be only a fragment of its pathway.

1. 3 Hydroxyacyl ACPCoA Transacylase
   (R)-3-Hydroxydodecanoyl-[acyl-carrier protein] + CoA ⇌ Acyl carrier protein + (R)-3-Hydroxydodecanoyl-CoA  (cytosol)

2. 3 Hydroxyacyl ACPCoA Transacylase
   (R)-3-Hydroxyhexanoyl-[acyl-carrier protein] + CoA ⇌ Acyl carrier protein + (R)-Hydroxyhexanoyl-CoA  (cytosol)

3. 3R  3 Hydroxyacyl CoANADP oxidoreductase, EC 1.1.1.36
   3-Oxohexanoyl-CoA + H+ + NADPH ⇌ NADP+ + (R)-Hydroxyhexanoyl-CoA  (cytosol)
   Genes: WP_012370523.1

4. R  Hydroxyacyl CoANADP oxidoreductase
   3-Oxododecanoyl-CoA + H+ + NADPH ⇌ NADP+ + (R)-3-Hydroxydodecanoyl-CoA  (cytosol)
   Genes: WP_012370523.1